Fatty acid metabolism in Aedes aegypti

Class: Lipid metabolism. Proteins placed by automatic annotation (unreviewed entries).

Other members. Genes: 110677009 (A0A1S4EY35)
